Organism: Podilymbus podiceps. Proteins placed by automatic annotation (unreviewed entries).

Sub-pathway: serotonin from L-tryptophan
Step 1 of 2: tryptophan 5-monooxygenase (EC 1.14.16.4). Genes: Tph1 (PODPOD_R03540, A0A7L0SM49), Tph2 (PODPOD_R12648, A0A7L0SU51)
  (6R)-L-erythro-5,6,7,8-tetrahydrobiopterin + L-tryptophan + O2 = 5-hydroxy-L-tryptophan + (4aS,6R)-4a-hydroxy-L-erythro-5,6,7,8-tetrahydrobiopterin [RHEA:16709]

Pathway: serotonin biosynthesis (aromatic compound metabolism) in Podilymbus podiceps.
